One subsystem of EMBL GEMs Sulfurospirillum barnesii SES 3, a genome-scale metabolic model of Sulfurospirillum barnesii SES 3: 17 reactions and 14 genes.
The model file names no subsystems; reactions are grouped by the subsystem or pathway that their identifiers have in BiGG, VMH, KEGG or MetaCyc, so a group may be only a fragment of its pathway.

1. Homoserine O trans acetylase, EC 2.3.1.31
   Acetyl-CoA + L-Homoserine <=> CoA + O Acetyl L homoserine  (cytosol)
   Genes: WP_014768731.1 or WP_014769558.1

2. O acetylhomoserine  thiol  lyase, EC 2.5.1.49
   Hydrogen sulfide + O Acetyl L homoserine => Acetate + H+ + L-Homocysteine  (cytosol)
   Genes: WP_014769558.1 or WP_014770098.1 or WP_014770526.1

3. Homocysteine S-methyltransferase, EC 2.1.1.10
   S-Adenosyl-L-methionine + L-Homocysteine => S-Adenosyl-L-homocysteine + H+ + L-Methionine  (cytosol)
   Genes: WP_014768436.1 or WP_014769181.1

4. S-adenosylhomocysteine nucleosidase, EC 3.2.2.9
   S-Adenosyl-L-homocysteine + H2O => Adenine + S-Ribosyl-L-homocysteine  (cytosol)
   Genes: WP_014768771.1

5. S-ribosylhomocysteine cleavage enzyme, EC 4.4.1.21
   S-Ribosyl-L-homocysteine => 4,5-dihydroxy-2,3-pentanedione + L-Homocysteine  (cytosol)
   Genes: WP_014770149.1

6. 4,5-dihydroxy-2,3-pentanedione cyclization (spontaneous)
   4,5-dihydroxy-2,3-pentanedione => H2O + 4-hydroxy-5-methyl-3(2H)-furanone  (cytosol)
   Genes: none (spontaneous)

7. Methionine synthase, EC 2.1.1.13
   5-Methyltetrahydrofolate + L-Homocysteine => H+ + L-Methionine + 5,6,7,8-Tetrahydrofolate  (cytosol)
   Genes: WP_014769062.1 or WP_014769704.1

8. Methionine adenosyltransferase, EC 2.5.1.6
   ATP + H2O + L-Methionine => S-Adenosyl-L-methionine + Phosphate + Diphosphate  (cytosol)
   Genes: WP_014769855.1

9. Methionine oxidation (spontaneous)
   Hydrogen peroxide + L-Methionine => H2O + L-Methionine Sulfoxide  (cytosol)
   Genes: none (spontaneous)

10. L-methionine-S-oxide reductase, EC 1.8.4.14
   L-Methionine Sulfoxide + Reduced thioredoxin => H2O + L-Methionine + Oxidized thioredoxin  (cytosol)
   Genes: WP_014769269.1

11. Methionine oxidation 2 (spontaneous)
   Hydrogen peroxide + L-Methionine => H2O + L-methionine-R-sulfoxide  (cytosol)
   Genes: none (spontaneous)

12. L-methionine-R-sulfoxide reductase, EC 1.8.4.14
   L-methionine-R-sulfoxide + Reduced thioredoxin => H2O + L-Methionine + Oxidized thioredoxin  (cytosol)
   Genes: WP_014769269.1 or WP_014769690.1

13. METS, EC 2.1.1.13
   5-Methyltetrahydrofolate + L-Homocysteine => L-Methionine + 5,6,7,8-Tetrahydrofolate  (cytosol)
   Genes: WP_014769062.1

14. Homoserine O-succinyltransferase, EC 2.3.1.46
   L-Homoserine + Succinyl-CoA => CoA + O-Succinyl-L-homoserine  (cytosol)

15. O-succinylhomoserine lyase (L-cysteine), EC 2.5.1.48
   L-Cysteine + O-Succinyl-L-homoserine => L-Cystathionine + H+ + Succinate  (cytosol)
   Genes: WP_014769558.1

16. Cystathionine b-lyase, EC 4.4.1.8
   L-Cystathionine + H2O => L-Homocysteine + Ammonium + Pyruvate  (cytosol)
   Genes: WP_014769558.1 or WP_014769673.1

17. O-succinylhomoserine lyase (H2S), EC 2.5.1.48
   Hydrogen sulfide + O-Succinyl-L-homoserine => H+ + L-Homocysteine + Succinate  (cytosol)
   Genes: WP_014769558.1

Subsystem: Methionine Metabolism